Teichoic acid biosynthesis in Domibacillus antri

Class: Cell wall biogenesis. Proteins placed by automatic annotation (unreviewed entries).

Member: N-acetylglucosaminyldiphosphoundecaprenol N-acetyl-beta-D-mannosaminyltransferase (EC 2.4.1.187). Genes: BTO30_01585 (A0A1Q8Q9Z8)
  UDP-N-acetyl-alpha-D-mannosamine + N-acetyl-alpha-D-glucosaminyl-di-trans,octa-cis-undecaprenyl diphosphate = N-acetyl-beta-D-mannosaminyl-(1->4)-N-acetyl-alpha-D-glucosaminyl di-trans,octa-cis-undecaprenyl diphosphate + UDP + H(+) [RHEA:16053]
